# Valine, leucine and isoleucine biosynthesis - Lysobacter firmicutimachus
KEGG pathway lfh00290
Organism: Lysobacter firmicutimachus (Prokaryotes > Bacteria > other Gammaproteobacteria > Lysobacter)
Genes are placed on KEGG's reference pathway by orthology. The organism may not use every step.
Only part of this genome's gene assignments is listed here.
Class: Metabolism > Amino acid metabolism

[Reactions]
Pyruvate => (S)-2-Acetolactate. (S)-2-Acetolactate + CO2 <=> 2 Pyruvate (R00226, EC 2.2.1.6). Catalysed by acetolactate synthase I/II/III large subunit: ilvG (ABU614_02420).
2-Oxobutanoate => (S)-2-Aceto-2-hydroxybutanoate. Pyruvate + 2-Oxobutanoate <=> (S)-2-Aceto-2-hydroxybutanoate + CO2 (R08648, EC 2.2.1.6). Catalysed by acetolactate synthase I/II/III large subunit: ilvG.
(R)-2-Methylmalate => 2-Methylmaleate. (R)-2-Methylmalate <=> 2-Methylmaleate + H2O (R03896, EC 4.2.1.35). Catalysed by 3-isopropylmalate/(R)-2-methylmalate dehydratase small subunit: leuD (ABU614_02450).
2-Methylmaleate => D-erythro-3-Methylmalate. 2-Methylmaleate + H2O <=> D-erythro-3-Methylmalate (R03898, EC 4.2.1.35). Catalysed by 3-isopropylmalate/(R)-2-methylmalate dehydratase small subunit: leuD.
D-erythro-3-Methylmalate => 2-Oxobutanoate. 2-Oxobutanoate + CO2 + NADH + H+ <=> D-erythro-3-Methylmalate + NAD+ (R00994, EC 1.1.1.85). Catalysed by 3-isopropylmalate dehydrogenase: leuB (ABU614_02455).
alpha-Isopropylmalate <=> 2-Isopropylmaleate. alpha-Isopropylmalate <=> 2-Isopropylmaleate + H2O (R03968, EC 4.2.1.33). Catalysed by 3-isopropylmalate/(R)-2-methylmalate dehydratase small subunit: leuD.
(2R,3S)-3-Isopropylmalate <=> 2-Isopropylmaleate. (2R,3S)-3-Isopropylmalate <=> 2-Isopropylmaleate + H2O (R04001, EC 4.2.1.33). Catalysed by 3-isopropylmalate/(R)-2-methylmalate dehydratase small subunit: leuD.
(2R,3S)-3-Isopropylmalate <=> (2S)-2-Isopropyl-3-oxosuccinate. (2R,3S)-3-Isopropylmalate + NAD+ <=> (2S)-2-Isopropyl-3-oxosuccinate + NADH + H+ (R04426, EC 1.1.1.85). Catalysed by 3-isopropylmalate dehydrogenase: leuB.
